One subsystem of 16bestgem Saccharina japonica, a genome-scale metabolic model of Saccharina japonica: 3 reactions and 17 genes.

reaction | equation | compartment | EC | gene rule | PMID
inositol-polyphosphate 5-phosphatase | H2O + D-myo-inositol (1,4,5)-trisphosphate => D-myo-inositol (1,4)-bisphosphate + phosphate | cytosol | - | (SJ05163) or (SJ15244) or (SJ20267) or (SJ20267 and SJ12333) or (SJ15143) or (SJ11565) or (SJ03588) | -
D-myo-Inositol-1,4-bisphosphate 1-phosphohydrolase | D-myo-inositol (1,4)-bisphosphate + H2O => phosphate + 1D-myo-inositol 4-monophosphate | cytosol | - | (SJ01133 and SJ11258) or (SJ05836) or (SJ15444) or (SJ11258) | -
myo-Inositol 4-phosphate phosphahydrolase | 1D-myo-inositol 4-monophosphate + H2O => myo-inositol + phosphate | cytosol | - | (SJ20976) or (SJ04955 and SJ18979) or (SJ15444) or (SJ10706) or (SJ04955) or (SJ18979) or (SJ11069) or (SJ01951) or (SJ01133) | -

Genes: SJ05163, SJ15244, SJ20267, SJ12333, SJ15143, SJ11565, SJ03588, SJ01133, SJ11258, SJ05836, SJ15444, SJ20976, SJ04955, SJ18979, SJ10706, SJ11069, SJ01951

Subsystem: D-myo-inositol (1,4,5)-trisphosphate degradation